Chorismate biosynthesis in Providencia heimbachae ATCC 35613

Class: Metabolic intermediate biosynthesis. Proteins placed by automatic annotation (unreviewed entries).

Sub-pathway: chorismate from D-erythrose 4-phosphate and phosphoenolpyruvate
Step 1 of 7: 3-deoxy-7-phosphoheptulonate synthase (EC 2.5.1.54). Genes: M998_3014 (A0A1B7JQ70), M998_1120 (A0A1B7JZV0), M998_0535 (A0A1B7K220)
  D-erythrose 4-phosphate + phosphoenolpyruvate + H2O = 7-phospho-2-dehydro-3-deoxy-D-arabino-heptonate + phosphate [RHEA:14717]
Step 2 of 7: 3-dehydroquinate synthase (EC 4.2.3.4). Genes: aroB (M998_2217, A0A1B7JTQ8)
  7-phospho-2-dehydro-3-deoxy-D-arabino-heptonate = 3-dehydroquinate + phosphate [RHEA:21968]
Step 3 of 7: 3-dehydroquinate dehydratase (EC 4.2.1.10). Genes: aroQ (M998_1444, A0A1B7JY12)
  3-dehydroquinate = 3-dehydroshikimate + H2O [RHEA:21096]
Step 4 of 7: shikimate dehydrogenase (NADP(+)) (EC 1.1.1.25). Genes: aroE (M998_1928, A0A1B7JV14)
  shikimate + NADP(+) = 3-dehydroshikimate + NADPH + H(+) [RHEA:17737]
Step 5 of 7: shikimate kinase (EC 2.7.1.71). Genes: aroK (M998_2994, A0A1B7JPJ2), aroK (M998_2218, A0A1B7JTT9)
  shikimate + ATP = 3-phosphoshikimate + ADP + H(+) [RHEA:13121]
Step 6 of 7: 3-phosphoshikimate 1-carboxyvinyltransferase (EC 2.5.1.19). Genes: aroA (M998_0965, A0A1B7K0N2)
  3-phosphoshikimate + phosphoenolpyruvate = 5-O-(1-carboxyvinyl)-3-phosphoshikimate + phosphate [RHEA:21256]
Step 7 of 7: chorismate synthase (EC 4.2.3.5). Genes: aroC (M998_3593, A0A1B7JJS2)
  5-O-(1-carboxyvinyl)-3-phosphoshikimate = chorismate + phosphate [RHEA:21020]
